C5-Branched dibasic acid metabolism in Tetrapisispora phaffii
Subsystem of ecModel_batch (Yeast-Species-GEMs, ec_Tetrapisispora_phaffii_GEM), a genome-scale metabolic model of Tetrapisispora phaffii. It holds 7 reactions and 3 genes.

1. 3-isopropylmalate dehydrogenase (r_0061), EC 1.1.1.85
   (2R,3S)-3-isopropylmalate + NAD → (2S)-2-isopropyl-3-oxosuccinate + H+ + NADH  (cytoplasm)
   Genes: LEU2 [I2H0R4_TETBL]

2. 2-aceto-2-hydroxybutanoate synthase (arm) (arm_r_0016)
   2-oxobutanoate + H+ + pyruvate → pmet_r_0016  (mitochondrion)
   Genes: (ILV6 [I2H3M6_TETBL] and ILV2 [I2H8U8_TETBL]) or ILV2 [I2H8U8_TETBL]

3. 2-aceto-2-hydroxybutanoate synthase (No1) (r_0016No1)
   pmet_r_0016 [mitochondrion] + 1.7253e-05 prot_I2H3M6 [cytoplasm] + 1.7253e-05 prot_I2H8U8 [cytoplasm] → (S)-2-acetyl-2-hydroxybutanoate [mitochondrion] + CO2 [mitochondrion]
   Genes: ILV6 [I2H3M6_TETBL] and ILV2 [I2H8U8_TETBL]

4. 2-aceto-2-hydroxybutanoate synthase (No2) (r_0016No2)
   pmet_r_0016 [mitochondrion] + 1.7253e-05 prot_I2H8U8 [cytoplasm] → (S)-2-acetyl-2-hydroxybutanoate [mitochondrion] + CO2 [mitochondrion]
   Genes: ILV2 [I2H8U8_TETBL]

5. acetolactate synthase (arm) (arm_r_0097)
   H+ + 2 pyruvate → pmet_r_0097  (mitochondrion)
   Genes: (ILV6 [I2H3M6_TETBL] and ILV2 [I2H8U8_TETBL]) or ILV2 [I2H8U8_TETBL]

6. acetolactate synthase (No1) (r_0097No1)
   3.4507e-05 prot_I2H3M6 [cytoplasm] + 3.4507e-05 prot_I2H8U8 [cytoplasm] + pmet_r_0097 [mitochondrion] → 2-acetyllactic acid [mitochondrion] + CO2 [mitochondrion]
   Genes: ILV6 [I2H3M6_TETBL] and ILV2 [I2H8U8_TETBL]

7. acetolactate synthase (No2) (r_0097No2)
   3.4507e-05 prot_I2H8U8 [cytoplasm] + pmet_r_0097 [mitochondrion] → 2-acetyllactic acid [mitochondrion] + CO2 [mitochondrion]
   Genes: ILV2 [I2H8U8_TETBL]

Genes: LEU2, ILV6, ILV2